Pathway: Pyrimidine metabolism - Pogona vitticeps (central bearded dragon)
KEGG pathway pvt00240
Organism: Pogona vitticeps (central bearded dragon) (Eukaryotes > Animals > Reptiles > Squamata)
Derived from the reference map by orthology, which does not show that the pathway is active here.
Class: Metabolism > Nucleotide metabolism

Pyrimidine degradation, uracil => beta-alanine, thymine => 3-aminoisobutanoate (module M00046, complete in this genome)
(1) Uracil <=> 5,6-Dihydrouracil. 5,6-Dihydrouracil + NADP+ <=> Uracil + NADPH + H+ (R00978, EC 1.3.1.2). Catalysed by dihydropyrimidine dehydrogenase (NADP+): DPYD (110083089).
(2) 5,6-Dihydrouracil <=> 3-Ureidopropionate. 5,6-Dihydrouracil + H2O <=> 3-Ureidopropionate (R02269, EC 3.5.2.2). Catalysed by dihydropyrimidinase: DPYS (110073819).
(3) 3-Ureidopropionate => beta-Alanine. 3-Ureidopropionate + H2O <=> beta-Alanine + CO2 + Ammonia (R00905, EC 3.5.1.6). Catalysed by beta-ureidopropionase: UPB1 (110081956).
(4) New starting compound: Thymine <=> (R)-5,6-Dihydrothymine. (R)-5,6-Dihydrothymine + NADP+ <=> Thymine + NADPH + H+ (R01415, EC 1.3.1.2). Catalysed by dihydropyrimidine dehydrogenase (NADP+): DPYD.
(5) (R)-5,6-Dihydrothymine <=> (R)-3-Ureidoisobutyrate. (R)-5,6-Dihydrothymine + H2O <=> (R)-3-Ureidoisobutyrate (R03055, EC 3.5.2.2). Catalysed by dihydropyrimidinase: DPYS.
(6) (R)-3-Ureidoisobutyrate => (R)-3-Amino-2-methylpropanoate. (R)-3-Ureidoisobutyrate + H2O <=> (R)-3-Amino-2-methylpropanoate + CO2 + Ammonia (R04666, EC 3.5.1.6). Catalysed by beta-ureidopropionase: UPB1.

Pyrimidine deoxyribonucleotide biosynthesis, UDP => dTTP (module M00938, complete in this genome)
(1) UDP => dUDP. dUDP + Thioredoxin disulfide + H2O <=> Thioredoxin + UDP (R02018, EC 1.17.4.1). Catalysed by ribonucleoside-diphosphate reductase subunit M1: RRM1 (110078155); ribonucleoside-diphosphate reductase subunit M2: RRM2 (110080600), RRM2B (110073795).
(2) dUDP <=> dUTP. ATP + dUDP <=> ADP + dUTP (R02331, EC 2.7.4.6). Catalysed by nucleoside-diphosphate kinase: NME4 (110089488), NME3 (110086705), 110070570, NME7 (110074595), 110090964, NME1 (110090972); adenylate/nucleoside-diphosphate kinase: AK9 (110083140).
(3) dUTP => dUMP. dUTP + H2O <=> dUMP + Diphosphate (R02100, EC 3.6.1.23). Catalysed by dUTP diphosphatase: DUT (110077255).
(4) dUMP => dTMP. dUMP + 5,10-Methylenetetrahydrofolate <=> Dihydrofolate + dTMP (R02101, EC 2.1.1.45). Catalysed by thymidylate synthase: TYMS (110079419).
(5) dTMP => dTDP. ATP + dTMP <=> ADP + dTDP (R02094, EC 2.7.4.9). Catalysed by dTMP kinase: DTYMK (110075274).
(6) dTDP <=> dTTP. ATP + dTDP <=> ADP + dTTP (R02093, EC 2.7.4.6). Catalysed by nucleoside-diphosphate kinase: NME4, NME3, 110070570, NME7, 110090964, NME1; adenylate/nucleoside-diphosphate kinase: AK9.

Pyrimidine ribonucleotide biosynthesis, UMP => UDP/UTP,CDP/CTP (module M00052, complete in this genome)
(1) UMP <=> UDP. ATP + UMP <=> ADP + UDP (R00158, EC 2.7.4.14). Catalysed by UMP-CMP kinase: CMPK1 (110086553); UMP-CMP kinase 2, mitochondrial: CMPK2 (110069787).
(2) UDP <=> UTP. ATP + UDP <=> ADP + UTP (R00156, EC 2.7.4.6). Catalysed by nucleoside-diphosphate kinase: NME4, NME3, 110070570, NME7, 110090964, NME1; adenylate/nucleoside-diphosphate kinase: AK9.
(3) UTP => CTP. ATP + UTP + Ammonia <=> ADP + Orthophosphate + CTP (R00571, EC 6.3.4.2). Catalysed by CTP synthase: CTPS1 (110088333), CTPS2 (110075441). Alternatively: ATP + UTP + L-Glutamine + H2O <=> ADP + Orthophosphate + CTP + L-Glutamate (R00573, EC 6.3.4.2). Catalysed by CTP synthase: CTPS1, CTPS2.
(4) CTP <=> CDP. ATP + CDP <=> ADP + CTP (R00570, EC 2.7.4.6). Catalysed by nucleoside-diphosphate kinase: NME4, NME3, 110070570, NME7, 110090964, NME1; adenylate/nucleoside-diphosphate kinase: AK9.

Deoxyribonucleotide biosynthesis, ADP/GDP/CDP/UDP => dATP/dGTP/dCTP/dUTP (module M00053, complete in this genome)
(1) ADP => dADP. dADP + Thioredoxin disulfide + H2O <=> Thioredoxin + ADP (R02017, EC 1.17.4.1). Catalysed by ribonucleoside-diphosphate reductase subunit M1: RRM1; ribonucleoside-diphosphate reductase subunit M2: RRM2, RRM2B.
(2) dADP => dATP. ATP + dADP <=> ADP + dATP (R01137, EC 2.7.4.6). Catalysed by nucleoside-diphosphate kinase: NME4, NME3, 110070570, NME7, 110090964, NME1; adenylate/nucleoside-diphosphate kinase: AK9.
(3) New starting compound: GDP => dGDP. dGDP + Thioredoxin disulfide + H2O <=> GDP + Thioredoxin (R02019, EC 1.17.4.1). Catalysed by ribonucleoside-diphosphate reductase subunit M1: RRM1; ribonucleoside-diphosphate reductase subunit M2: RRM2, RRM2B.
(4) dGDP => dGTP. ATP + dGDP <=> ADP + dGTP (R01857, EC 2.7.4.6). Catalysed by nucleoside-diphosphate kinase: NME4, NME3, 110070570, NME7, 110090964, NME1; adenylate/nucleoside-diphosphate kinase: AK9.
(5) New starting compound: CDP => dCDP. dCDP + Thioredoxin disulfide + H2O <=> Thioredoxin + CDP (R02024, EC 1.17.4.1). Catalysed by ribonucleoside-diphosphate reductase subunit M1: RRM1; ribonucleoside-diphosphate reductase subunit M2: RRM2, RRM2B.
(6) dCDP <=> dCTP. ATP + dCDP <=> ADP + dCTP (R02326, EC 2.7.4.6). Catalysed by nucleoside-diphosphate kinase: NME4, NME3, 110070570, NME7, 110090964, NME1; adenylate/nucleoside-diphosphate kinase: AK9.
(7) New starting compound: UDP => dUDP. Reaction R02018 (RRM1, RRM2, RRM2B), as in step 1 of module M00938.
(8) dUDP <=> dUTP. Reaction R02331 (NME4, NME3, 110070570, NME7, 110090964, NME1, AK9), as in step 2 of module M00938.

De novo pyrimidine biosynthesis, glutamine (+ PRPP) => UMP (module M00051, partly present)
(1) L-Glutamine => Carbamoyl phosphate. 2 ATP + L-Glutamine + HCO3- + H2O <=> 2 ADP + Orthophosphate + L-Glutamate + Carbamoyl phosphate (R00575, EC 6.3.5.5). Catalysed by carbamoyl-phosphate synthase / aspartate carbamoyltransferase / dihydroorotase: CAD (110086992).
(2) Carbamoyl phosphate => N-Carbamoyl-L-aspartate. Carbamoyl phosphate + L-Aspartate <=> Orthophosphate + N-Carbamoyl-L-aspartate (R01397, EC 2.1.3.2). Catalysed by carbamoyl-phosphate synthase / aspartate carbamoyltransferase / dihydroorotase: CAD.
(3) N-Carbamoyl-L-aspartate <=> (S)-Dihydroorotate. (S)-Dihydroorotate + H2O <=> N-Carbamoyl-L-aspartate (R01993, EC 3.5.2.3). Catalysed by carbamoyl-phosphate synthase / aspartate carbamoyltransferase / dihydroorotase: CAD.
(4) (S)-Dihydroorotate <=> Orotate. (S)-Dihydroorotate + Quinone <=> Orotate + Hydroquinone (R01868, EC 1.3.5.2). Catalysed by dihydroorotate dehydrogenase: DHODH (110076275).
(5) Orotate + 5-Phospho-alpha-D-ribose 1-diphosphate <=> Orotidine 5'-phosphate. Orotidine 5'-phosphate + Diphosphate <=> Orotate + 5-Phospho-alpha-D-ribose 1-diphosphate (R01870, EC 2.4.2.10). Catalysed by uridine monophosphate synthetase: UMPS (110090760).
(6) Orotidine 5'-phosphate => UMP. Orotidine 5'-phosphate <=> UMP + CO2 (R00965, EC 4.1.1.23). Catalysed by uridine monophosphate synthetase: UMPS.

Further reactions
* UMP => Uridine. UMP + H2O <=> Uridine + Orthophosphate (R00963, EC 3.1.3.5). Catalysed by 5'-nucleotidase: 110076563, NT5C2 (110077620), NT5C1B (110074258), NT5M (110090329), NT5C1A (110082799), NT5DC4 (110072068); 5'-nucleotidase: NT5E (110081478).
* Uridine => UMP. ATP + Uridine <=> ADP + UMP (R00964, EC 2.7.1.48). Catalysed by uridine kinase: UCKL1 (110089376), UCK2 (110089739), UCK1 (110079601), 110086994.
* Uracil <=> Pseudouridine 5'-phosphate. Uracil + D-Ribose 5-phosphate <=> Pseudouridine 5'-phosphate + H2O (R01055, EC 4.2.1.70). Catalysed by pseudouridylate synthase / pseudouridine kinase: 110082704.
* Uridine => UMP. UTP + Uridine <=> UDP + UMP (R00967). Catalysed by uridine kinase: UCKL1, UCK2, UCK1, 110086994.
* Uridine => UMP. GTP + Uridine <=> GDP + UMP (R00968, EC 2.7.1.48). Catalysed by uridine kinase: UCKL1, UCK2, UCK1, 110086994.
* Uridine => UMP. ITP + Uridine <=> IDP + UMP (R00970). Catalysed by uridine kinase: UCKL1, UCK2, UCK1, 110086994.
* Uridine <=> Uracil. Uridine + Orthophosphate <=> Uracil + alpha-D-Ribose 1-phosphate (R01876, EC 2.4.2.3). Catalysed by uridine phosphorylase: UPP1 (110091415), UPP2 (110083049).
* Uridine => UMP. dGTP + Uridine <=> dGDP + UMP (R01880). Catalysed by uridine kinase: UCKL1, UCK2, UCK1, 110086994.
* Uridine => UMP. dTTP + Uridine <=> dTDP + UMP (R02097). Catalysed by uridine kinase: UCKL1, UCK2, UCK1, 110086994.
* Uridine => UMP. dCTP + Uridine <=> dCDP + UMP (R02327). Catalysed by uridine kinase: UCKL1, UCK2, UCK1, 110086994.
* Uridine => UMP. dUTP + Uridine <=> dUDP + UMP (R02332). Catalysed by uridine kinase: UCKL1, UCK2, UCK1, 110086994.
* UDP => UMP. UDP + H2O <=> UMP + Orthophosphate (R00155, EC 3.6.1.5, 3.6.1.6). Catalysed by apyrase: ENTPD1 (110084053), ENTPD3 (110082161), ENTPD8 (110082944); ectonucleoside triphosphate diphosphohydrolase 5/6: ENTPD5 (110086369), ENTPD6 (110079567); soluble calcium-activated nucleotidase 1: CANT1 (110090286); ectonucleoside triphosphate diphosphohydrolase 4: ENTPD4 (110072190).
* dUMP => dUDP. ATP + dUMP <=> ADP + dUDP (R02098, EC 2.7.4.9). Catalysed by dTMP kinase: DTYMK.
* dUMP => Deoxyuridine. dUMP + H2O <=> Deoxyuridine + Orthophosphate (R02102, EC 3.1.3.5, 3.1.3.89). Catalysed by 5'-nucleotidase: 110076563, NT5C2, NT5C1B, NT5M, NT5C1A, NT5DC4; 5'-deoxynucleotidase: HDDC2 (110077570); 5'-nucleotidase: NT5E.
* Deoxyuridine => dUMP. ATP + Deoxyuridine <=> ADP + dUMP (R02099, EC 2.7.1.21). Catalysed by thymidine kinase: TK1 (110090473), TK2 (110090662).
* Deoxyuridine <=> Uracil. Deoxyuridine + Orthophosphate <=> Uracil + 2-Deoxy-D-ribose 1-phosphate (R02484, EC 2.4.2.3, 2.4.2.4). Catalysed by uridine phosphorylase: UPP1, UPP2; thymidine phosphorylase: TYMP (110090284).
* dTMP => Thymidine. dTMP + H2O <=> Thymidine + Orthophosphate (R01569, EC 3.1.3.5, 3.1.3.89). Catalysed by 5'-nucleotidase: 110076563, NT5C2, NT5C1B, NT5M, NT5C1A, NT5DC4; 5'-deoxynucleotidase: HDDC2; 5'-nucleotidase: NT5E.
* Thymidine => dTMP. ATP + Thymidine <=> ADP + dTMP (R01567, EC 2.7.1.21). Catalysed by thymidine kinase: TK1, TK2.
* Thymidine <=> Thymine + 2-Deoxy-D-ribose 1-phosphate. Thymidine + Orthophosphate <=> Thymine + 2-Deoxy-D-ribose 1-phosphate (R01570, EC 2.4.2.4). Catalysed by thymidine phosphorylase: TYMP.
* dTDP => dTMP. dTDP + H2O <=> dTMP + Orthophosphate (R02092, EC 3.6.1.5). Catalysed by apyrase: ENTPD1, ENTPD3, ENTPD8.
* dTTP => dTDP. dTTP + H2O <=> dTDP + Orthophosphate (R02095, EC 3.6.1.5). Catalysed by apyrase: ENTPD1, ENTPD3, ENTPD8.
* dTTP => dTMP. dTTP + H2O <=> dTMP + Diphosphate (R11323, EC 3.6.1.9, 3.6.1.-). Catalysed by ectonucleotide pyrophosphatase/phosphodiesterase family member 1/3: ENPP1 (110091419), ENPP3 (110091421); putative bifunctional nucleoside triphosphate pyrophosphatase / methyltransferase: ASMTL (110089752).
* UTP => UDP. UTP + H2O <=> UDP + Orthophosphate (R00159, EC 3.6.1.5). Catalysed by apyrase: ENTPD1, ENTPD3, ENTPD8.
* UTP => UMP. UTP + H2O <=> UMP + Diphosphate (R00662, EC 3.6.1.9, 3.6.1.-). Catalysed by ectonucleotide pyrophosphatase/phosphodiesterase family member 1/3: ENPP1, ENPP3; putative bifunctional nucleoside triphosphate pyrophosphatase / methyltransferase: ASMTL.
* CTP => CMP. CTP + H2O <=> CMP + Diphosphate (R00515, EC 3.6.1.9, 3.6.1.-). Catalysed by ectonucleotide pyrophosphatase/phosphodiesterase family member 1/3: ENPP1, ENPP3; putative bifunctional nucleoside triphosphate pyrophosphatase / methyltransferase: ASMTL.
* Cytidine => CMP. ATP + Cytidine <=> ADP + CMP (R00513, EC 2.7.1.48). Catalysed by uridine kinase: UCKL1, UCK2, UCK1, 110086994.
* CMP => Cytidine. CMP + H2O <=> Cytidine + Orthophosphate (R00511, EC 3.1.3.5, 3.1.3.91). Catalysed by 5'-nucleotidase: 110076563, NT5C2, NT5C1B, NT5M, NT5C1A, NT5DC4; 5'-nucleotidase: NT5E; 7-methylguanosine nucleotidase: NT5C3A (110088762), 110082042, NT5C3B (110088989).
* Cytidine => CMP. UTP + Cytidine <=> UDP + CMP (R00516). Catalysed by uridine kinase: UCKL1, UCK2, UCK1, 110086994.
* CMP <=> CDP. ATP + CMP <=> ADP + CDP (R00512, EC 2.7.4.14). Catalysed by UMP-CMP kinase: CMPK1; UMP-CMP kinase 2, mitochondrial: CMPK2.
* CDP => CMP. CDP + H2O <=> CMP + Orthophosphate (R00514, EC 3.6.1.5). Catalysed by apyrase: ENTPD1, ENTPD3, ENTPD8.
* dCTP => dCMP. dCTP + H2O <=> dCMP + Diphosphate (R01668, EC 3.6.1.12). Catalysed by dCTP diphosphatase: DCTPP1 (110090066).
* dCMP => dUMP. dCMP + H2O <=> dUMP + Ammonia (R01663, EC 3.5.4.12). Catalysed by dCMP deaminase: DCTD (110084021).
* dCMP => Deoxycytidine. dCMP + H2O <=> Deoxycytidine + Orthophosphate (R01664, EC 3.1.3.5, 3.1.3.89). Catalysed by 5'-nucleotidase: 110076563, NT5C2, NT5C1B, NT5M, NT5C1A, NT5DC4; 5'-deoxynucleotidase: HDDC2; 5'-nucleotidase: NT5E.
* Deoxycytidine => dCMP. ATP + Deoxycytidine <=> ADP + dCMP (R01666, EC 2.7.1.74). Catalysed by deoxycitidine/deoxyadenosine/deoxyguanosine kinase: DCK (110085258), 110073482.
* dCMP <=> dCDP. ATP + dCMP <=> ADP + dCDP (R01665, EC 2.7.4.14). Catalysed by UMP-CMP kinase: CMPK1; UMP-CMP kinase 2, mitochondrial: CMPK2.
* 2'-Deoxy-5-hydroxymethylcytidine-5'-diphosphate => 2'-Deoxy-5-hydroxymethylcytidine-5'-triphosphate. 2'-Deoxy-5-hydroxymethylcytidine-5'-diphosphate + ATP <=> 2'-Deoxy-5-hydroxymethylcytidine-5'-triphosphate + ADP (R00139, EC 2.7.4.6). Catalysed by nucleoside-diphosphate kinase: NME4, NME3, 110070570, NME7, 110090964, NME1.
* Deoxycytidine => Deoxyuridine. Deoxycytidine + H2O <=> Deoxyuridine + Ammonia (R02485, EC 3.5.4.5). Catalysed by cytidine deaminase: CDA (110070863).
* Cytidine => CMP. GTP + Cytidine <=> GDP + CMP (R00517, EC 2.7.1.48). Catalysed by uridine kinase: UCKL1, UCK2, UCK1, 110086994.
* Cytidine => CMP. dATP + Cytidine <=> dADP + CMP (R01548). Catalysed by uridine kinase: UCKL1, UCK2, UCK1, 110086994.
* Cytidine => Uridine. Cytidine + H2O <=> Uridine + Ammonia (R01878, EC 3.5.4.5). Catalysed by cytidine deaminase: CDA.
* Cytidine => CMP. dGTP + Cytidine <=> dGDP + CMP (R02091). Catalysed by uridine kinase: UCKL1, UCK2, UCK1, 110086994.
* Cytidine => CMP. dCTP + Cytidine <=> dCDP + CMP (R02371). Catalysed by uridine kinase: UCKL1, UCK2, UCK1, 110086994.
* Cytidine => CMP. dUTP + Cytidine <=> dUDP + CMP (R02372). Catalysed by uridine kinase: UCKL1, UCK2, UCK1, 110086994.
* CTP => CDP. CTP + H2O <=> CDP + Orthophosphate (R00569, EC 3.6.1.5). Catalysed by apyrase: ENTPD1, ENTPD3, ENTPD8.
* P1,P4-Bis(5'-uridyl) tetraphosphate => UTP. P1,P4-Bis(5'-uridyl) tetraphosphate + H2O <=> UTP + UMP (R00969, EC 3.6.1.17). Catalysed by bis(5'-nucleosidyl)-tetraphosphatase: NUDT2 (110080485).
* Pseudouridine => Pseudouridine 5'-phosphate. ATP + Pseudouridine <=> ADP + Pseudouridine 5'-phosphate (R03315, EC 2.7.1.83). Catalysed by pseudouridylate synthase / pseudouridine kinase: 110082704.

Compounds on the reference map, across all species
UDP; DNA; RNA; CMP; CTP; L-Glutamine; UTP; Urea; beta-Alanine; UMP; Uracil; CDP; 5-Phospho-alpha-D-ribose 1-diphosphate; Carbamoyl phosphate; Thymine; Thymidine; 3-Oxopropanoate; dCMP; Orotate; Uridine; (S)-Dihydroorotate; dTDP; dTMP; dUMP; Cytosine; Malonate; 5,6-Dihydrouracil; N-Carbamoyl-L-aspartate; dCTP; dTTP; dUTP; Cytidine; Deoxyuridine; 2-Deoxy-D-ribose 1-phosphate; dCDP; Barbiturate; Deoxycytidine; 3',5'-Cyclic CMP; 3-Hydroxypropanoate; Orotidine 5'-phosphate; Pseudouridine 5'-phosphate; (R)-3-Amino-2-methylpropanoate; dUDP; 3'-UMP; Carbamate; Pseudouridine; Methylmalonate; 2',3'-Cyclic CMP; 2',3'-Cyclic UMP; 5-Methylcytosine; 3-Ureidopropionate; 5-Hydroxymethyldeoxycytidylate; 5-Methylbarbiturate; 3'-CMP; P1,P4-Bis(5'-uridyl) tetraphosphate; 2'-Deoxy-5-hydroxymethylcytidine-5'-diphosphate; 2'-Deoxy-5-hydroxymethylcytidine-5'-triphosphate; 3-Oxo-3-ureidopropanoate; (Z)-3-Ureidoacrylate peracid; (Z)-3-Peroxyaminoacrylate; Aminoacrylate; Ureidoacrylate; 3-Oxo-3-ureidoisobutyrate; (R)-5,6-Dihydrothymine; (R)-3-Ureidoisobutyrate; 3',5'-Cyclic UMP

Modules complete in this genome
* Pyrimidine degradation, uracil => beta-alanine, thymine => 3-aminoisobutanoate (M00046)
* Pyrimidine ribonucleotide biosynthesis, UMP => UDP/UTP,CDP/CTP (M00052)
* Deoxyribonucleotide biosynthesis, ADP/GDP/CDP/UDP => dATP/dGTP/dCTP/dUTP (M00053)
* Pyrimidine deoxyribonucleotide biosynthesis, UDP => dTTP (M00938)

Related pathways
* Pentose phosphate pathway; Arginine biosynthesis; Alanine, aspartate and glutamate metabolism; Valine, leucine and isoleucine degradation; beta-Alanine metabolism
